Organism: Asparagus officinalis
Source: MapMan bin assignment (PLAZA 5.0)

Non-photorespiratory (7):
evm.TU.AsparagusV1_03.2015.V1.1, evm.TU.AsparagusV1_05.3239.V1.1, evm.TU.AsparagusV1_05.3466.V1.1, evm.TU.AsparagusV1_03.2018.V1.1, evm.TU.AsparagusV1_10.188.V1.1, evm.TU.AsparagusV1_05.1696.V1.1, evm.TU.AsparagusV1_10.189.V1.1

Cysteine (6):
evm.TU.AsparagusV1_01.301.V1.1, evm.TU.AsparagusV1_02.560.V1.1, evm.TU.AsparagusV1_03.3211.V1.1, evm.TU.AsparagusV1_04.5.V1.1, evm.TU.AsparagusV1_07.2368.V1.1, evm.TU.AsparagusV1_10.214.V1.1

Glycine (2):
evm.TU.AsparagusV1_02.668.V1.1, evm.TU.AsparagusV1_09.690.V1.1

MapMan bin: Amino acid metabolism > biosynthesis > serine family
Identifier: 4.1.4
Parent bin: Amino acid metabolism > biosynthesis
Child terms with annotated genes: Amino acid metabolism > biosynthesis > serine family > non-photorespiratory serine (7); Amino acid metabolism > biosynthesis > serine family > cysteine (6); Amino acid metabolism > biosynthesis > serine family > glycine (2)
